Organism: Shinella kummerowiae. Proteins placed by automatic annotation (unreviewed entries).

Sub-pathway: UDP from UMP (UMPK route)
Step 1 of 1: UMP kinase (EC 2.7.4.22). Genes: pyrH (GR138_11855, A0A6N8SE73)
  UMP + ATP = UDP + ADP [RHEA:24400]

Sub-pathway: CTP from UDP
Step 2 of 2: CTP synthase (glutamine hydrolyzing) (EC 6.3.4.2). Genes: pyrG (GR138_11200, A0A6N8S9W1)
  UTP + L-glutamine + ATP + H2O = CTP + L-glutamate + ADP + phosphate + 2 H(+) [RHEA:26426]
  UTP + NH4(+) + ATP = CTP + ADP + phosphate + 2 H(+) [RHEA:16597]
  L-glutamine + H2O = L-glutamate + NH4(+) [RHEA:15889]

Pathway: CTP biosynthesis via de novo pathway (pyrimidine metabolism) in Shinella kummerowiae.
